Phosphatidylethanolamine biosynthesis in Thioclava indica

Class: Phospholipid metabolism. Proteins placed by automatic annotation (unreviewed entries).

Sub-pathway: phosphatidylethanolamine from CDP-diacylglycerol
Step 2 of 2: phosphatidylserine decarboxylase (EC 4.1.1.65). Genes: psd (DT23_13180, A0A074KGL2)
  a 1,2-diacyl-sn-glycero-3-phospho-L-serine + H(+) = a 1,2-diacyl-sn-glycero-3-phosphoethanolamine + CO2 [RHEA:20828]
